# Streptomyces lincolnensis LC-G

Carbohydrate-active enzymes of this genome, by CAZy family (locus or protein name [GenBank protein]).
Taxonomy ID: 1915
Lineage: cellular organisms; Bacteria; Bacillati; Actinomycetota; Actinomycetes; Kitasatosporales; Streptomycetaceae; Streptomyces
Glycoside Hydrolases (GH) in 198 proteins; GlycosylTransferases (GT) in 78 proteins; Polysaccharide Lyases (PL) in 21 proteins; Carbohydrate Esterases (CE) in 21 proteins; Auxiliary Activitys (AA) in 6 proteins; Carbohydrate-Binding Modules (CBM) in 77 proteins

GH1 (3): SLCG_5491 [AXG56646.1]; SLCG_0188 [AXG51343.1]; SLCG_5189 [AXG56344.1]
GH2 (6): SLCG_7068 [AXG58223.1]; SLCG_7333 [AXG58488.1]; SLCG_7706 [AXG58861.1]; SLCG_1758 [AXG52913.1]; SLCG_0644 [AXG51799.1]; SLCG_2006 [AXG53161.1]
GH2+CBMnc+GH2 (1): SLCG_6832 [AXG57987.1]
GH3 (8): SLCG_1942 [AXG53097.1]; SLCG_5675 [AXG56830.1]; SLCG_2786 [AXG53941.1]; SLCG_5056 [AXG56211.1]; SLCG_1299 [AXG52454.1]; SLCG_5235 [AXG56390.1]; SLCG_1494 [AXG52649.1]; SLCG_1945 [AXG53100.1]
GH3+CBM2 (1): SLCG_6722 [AXG57877.1]
GH3+CBM6 (2): SLCG_2317 [AXG53472.1]; SLCG_3482 [AXG54637.1]
GH4 (2): SLCG_7073 [AXG58228.1]; SLCG_5328 [AXG56483.1]
GH5 (3): SLCG_7737 [AXG58892.1]; SLCG_1944 [AXG53099.1]; SLCG_0690 [AXG51845.1]
GH5+CBM2 (2): SLCG_3059 [AXG54214.1]; SLCG_1219 [AXG52374.1]
GH6 (3): SLCG_1630 [AXG52785.1]; SLCG_3598 [AXG54753.1]; SLCG_2610 [AXG53765.1]
GH6+CBM3 (1): SLCG_6723 [AXG57878.1]
GH10 (1): SLCG_1541 [AXG52696.1]
GH10+CBM13 (1): SLCG_1310 [AXG52465.1]
GH10+CBM13+GH62 (1): SLCG_4465 [AXG55620.1]
GH10+CBM2 (1): SLCG_5058 [AXG56213.1]
GH12 (2): SLCG_0618 [AXG51773.1]; SLCG_2310 [AXG53465.1]
GH12+CBM2 (1): SLCG_6721 [AXG57876.1]
GH13 (10): SLCG_5857 [AXG57012.1]; SLCG_2554 [AXG53709.1]; SLCG_0416 [AXG51571.1]; SLCG_0615 [AXG51770.1]; SLCG_1220 [AXG52375.1]; SLCG_4339 [AXG55494.1]; SLCG_0417 [AXG51572.1]; SLCG_2553 [AXG53708.1]; SLCG_5856 [AXG57011.1]; SLCG_1856 [AXG53011.1]
GH13+CBM41+CBM41+CBM48+GH13 (1): SLCG_5859 [AXG57014.1]
GH15 (5): SLCG_6317 [AXG57472.1]; SLCG_6374 [AXG57529.1]; SLCG_0551 [AXG51706.1]; SLCG_0970 [AXG52125.1]; SLCG_0732 [AXG51887.1]
GH16 (1): SLCG_6749 [AXG57904.1]
GH16+CBM6 (1): SLCG_7055 [AXG58210.1]
GH18 (2): SLCG_1611 [AXG52766.1]; SLCG_4875 [AXG56030.1]
GH19 (1): SLCG_0521 [AXG51676.1]
GH20 (3): SLCG_7341 [AXG58496.1]; SLCG_3508 [AXG54663.1]; SLCG_3627 [AXG54782.1]
GH23 (1): SLCG_3940 [AXG55095.1]
GH25 (2): SLCG_2526 [AXG53681.1]; SLCG_6303 [AXG57458.1]
GH27+CBM35 (1): SLCG_0467 [AXG51622.1]
GH28 (1): SLCG_1784 [AXG52939.1]
GH29 (3): SLCG_7342 [AXG58497.1]; SLCG_7075 [AXG58230.1]; SLCG_0822 [AXG51977.1]
GH30 (2): SLCG_5858 [AXG57013.1]; SLCG_3586 [AXG54741.1]
GH30+CBM13 (2): SLCG_7850 [AXG59005.1]; SLCG_0845 [AXG52000.1]
GH31 (3): SLCG_2308 [AXG53463.1]; SLCG_1569 [AXG52724.1]; SLCG_3484 [AXG54639.1]
GH32 (2): SLCG_0361 [AXG51516.1]; SLCG_0365 [AXG51520.1]
GH33 (2): neuraminidase [AXG58119.1]; SLCG_5499 [AXG56654.1]
GH35 (5): SLCG_7606 [AXG58761.1]; SLCG_7605 [AXG58760.1]; SLCG_6076 [AXG57231.1]; SLCG_5644 [AXG56799.1]; SLCG_5797 [AXG56952.1]
GH36 (2): SLCG_7578 [AXG58733.1]; SLCG_7198 [AXG58353.1]
GH38 (3): SLCG_7343 (fragment) [AXG58498.1]; SLCG_7074 [AXG58229.1]; SLCG_1937 [AXG53092.1]
GH39 (2): SLCG_6438 [AXG57593.1]; SLCG_3325 [AXG54480.1]
GH39+CBM35+CBM35+CBM35 (2): SLCG_1163 [AXG52318.1]; SLCG_1343 [AXG52498.1]
GH39+CBM35+CBMnc+CBM35 (1): SLCG_7583 [AXG58738.1]
GH42 (5): SLCG_7851 [AXG59006.1]; SLCG_7542 [AXG58697.1]; SLCG_2029 [AXG53184.1]; SLCG_0805 [AXG51960.1]; SLCG_2312 [AXG53467.1]
GH43 (4): SLCG_5642 [AXG56797.1]; SLCG_5654 [AXG56809.1]; SLCG_0284 [AXG51439.1]; SLCG_1775 [AXG52930.1]
GH43+CBM13 (3): SLCG_1726 [AXG52881.1]; SLCG_5655 [AXG56810.1]; SLCG_1774 [AXG52929.1]
GH43+CBM35+CBM35 (1): SLCG_0649 [AXG51804.1]
GH43+CBM42 (4): SLCG_7402 [AXG58557.1]; SLCG_1900 [AXG53055.1]; SLCG_1727 [AXG52882.1]; SLCG_3191 [AXG54346.1]
GH43+CBM91 (3): SLCG_1545 (fragment) [AXG52700.1]; SLCG_1794 [AXG52949.1]; SLCG_6247 [AXG57402.1]
GH43+GH43 (2): SLCG_0297 [AXG51452.1]; SLCG_6258 [AXG57413.1]
GH51 (3): SLCG_6627 [AXG57782.1]; SLCG_1090 [AXG52245.1]; SLCG_5643 [AXG56798.1]
GH53 (3): SLCG_0653 [AXG51808.1]; SLCG_4898 [AXG56053.1]; SLCG_0844 [AXG51999.1]
GH63 (2): SLCG_1338 [AXG52493.1]; SLCG_5530 [AXG56685.1]
GH65 (2): SLCG_7796 [AXG58951.1]; SLCG_7875 [AXG59030.1]
GH67 (1): SLCG_2027 [AXG53182.1]
GH74 (2): SLCG_0645 [AXG51800.1]; SLCG_2313 [AXG53468.1]
GH74+CBM2 (1): SLCG_6953 [AXG58108.1]
GH75 (2): SLCG_6958 [AXG58113.1]; SLCG_0759 [AXG51914.1]
GH77 (1): SLCG_5340 [AXG56495.1]
GH78 (3): SLCG_7461 (fragment) [AXG58616.1]; SLCG_7628 [AXG58783.1]; SLCG_7485 [AXG58640.1]
GH84 (1): SLCG_1934 [AXG53089.1]
GH92 (1): SLCG_4753 [AXG55908.1]
GH95 (3): SLCG_0287 [AXG51442.1]; SLCG_0466 [AXG51621.1]; SLCG_2311 [AXG53466.1]
GH97 (1): SLCG_4380 [AXG55535.1]
GH106 (1): SLCG_1014 [AXG52169.1]
GH114 (1): SLCG_5906 [AXG57061.1]
GH115 (1): SLCG_1214 [AXG52369.1]
GH121 (1): SLCG_0852 [AXG52007.1]
GH127 (1): SLCG_0847 [AXG52002.1]
GH135 (1): SLCG_5905 [AXG57060.1]
GH136 (2): SLCG_0702 [AXG51857.1]; SLCG_0549 [AXG51704.1]
GH141+CBM108 (1): SLCG_0206 (fragment) [AXG51361.1]
GH146 (2): SLCG_1197 [AXG52352.1]; SLCG_0846 [AXG52001.1]
GH154 (1): SLCG_1771 [AXG52926.1]
GH171 (1): SLCG_6484 [AXG57639.1]
GH176 (3): SLCG_0616 [AXG51771.1]; SLCG_5529 [AXG56684.1]; SLCG_2188 [AXG53343.1]
GH178 (1): SLCG_5760 [AXG56915.1]
GH184 (1): SLCG_2895 [AXG54050.1]
GHnc (11): SLCG_5747 [AXG56902.1]; SLCG_2853 [AXG54008.1]; SLCG_3799 [AXG54954.1]; SLCG_5280 [AXG56435.1]; SLCG_6096 [AXG57251.1]; SLCG_6344 [AXG57499.1]; SLCG_0077 [AXG51232.1]; SLCG_1221 [AXG52376.1]; SLCG_5128 [AXG56283.1]; SLCG_5310 [AXG56465.1]; SLCG_0323 [AXG51478.1]
GHnc+CBM50 (3): SLCG_7328 [AXG58483.1]; SLCG_3340 [AXG54495.1]; SLCG_6400 [AXG57555.1]
GT1 (7): SLCG_7739 [AXG58894.1]; SLCG_7742 [AXG58897.1]; SLCG_7577 (fragment) [AXG58732.1]; SLCG_1836 [AXG52991.1]; SLCG_2577 [AXG53732.1]; SLCG_0856 [AXG52011.1]; SLCG_3836 [AXG54991.1]
GT2 (27): SLCG_7717 [AXG58872.1]; SLCG_3467 (fragment) [AXG54622.1]; SLCG_5417 [AXG56572.1]; SLCG_0935 [AXG52090.1]; SLCG_3465 [AXG54620.1]; SLCG_2085 [AXG53240.1]; SLCG_1729 [AXG52884.1]; SLCG_3647 [AXG54802.1]; SLCG_4598 [AXG55753.1]; SLCG_2013 [AXG53168.1]; SLCG_2612 [AXG53767.1]; SLCG_5426 [AXG56581.1]; SLCG_0544 [AXG51699.1]; SLCG_6442 [AXG57597.1]; SLCG_2086 [AXG53241.1]; SLCG_3739 [AXG54894.1]; SLCG_0994 [AXG52149.1]; SLCG_1920 [AXG53075.1]; SLCG_3407 [AXG54562.1]; SLCG_3466 [AXG54621.1]; SLCG_5362 [AXG56517.1]; SLCG_3573 [AXG54728.1]; SLCG_3651 [AXG54806.1]; SLCG_3737 [AXG54892.1]; SLCG_1606 [AXG52761.1]; SLCG_5156 [AXG56311.1]; SLCG_4092 [AXG55247.1]
GT4 (18): SLCG_7029 [AXG58184.1]; SLCG_7331 [AXG58486.1]; SLCG_6700 [AXG57855.1]; SLCG_6371 [AXG57526.1]; SLCG_0247 [AXG51402.1]; SLCG_5951 [AXG57106.1]; SLCG_2856 [AXG54011.1]; SLCG_5630 [AXG56785.1]; SLCG_2573 (fragment) [AXG53728.1]; SLCG_1595 (fragment) [AXG52750.1]; SLCG_4481 [AXG55636.1]; SLCG_1593 [AXG52748.1]; SLCG_5288 [AXG56443.1]; SLCG_5758 [AXG56913.1]; SLCG_5903 [AXG57058.1]; SLCG_5283 [AXG56438.1]; SLCG_2037 [AXG53192.1]; SLCG_2941 [AXG54096.1]
GT8 (1): SLCG_3643 [AXG54798.1]
GT20 (1): SLCG_2994 [AXG54149.1]
GT28 (1): SLCG_6001 [AXG57156.1]
GT35 (1): SLCG_2552 [AXG53707.1]
GT39 (2): SLCG_3280 [AXG54435.1]; SLCG_1182 [AXG52337.1]
GT51 (4): SLCG_3560 [AXG54715.1]; SLCG_4608 [AXG55763.1]; SLCG_3807 [AXG54962.1]; SLCG_4192 [AXG55347.1]
GT81 (1): SLCG_2995 [AXG54150.1]
GT87 (2): SLCG_0792 [AXG51947.1]; SLCG_5736 [AXG56891.1]
GT89 (1): SLCG_5272 (fragment) [AXG56427.1]
GT119 (4): SLCG_6000 [AXG57155.1]; SLCG_5400 [AXG56555.1]; SLCG_4237 [AXG55392.1]; SLCG_2709 [AXG53864.1]
GT121 (1): SLCG_5286 [AXG56441.1]
GTnc (6): SLCG_7181 [AXG58336.1]; SLCG_3683 [AXG54838.1]; SLCG_4668 [AXG55823.1]; SLCG_6441 [AXG57596.1]; SLCG_3419 [AXG54574.1]; SLCG_6410 [AXG57565.1]
PL1 (5): SLCG_7723 [AXG58878.1]; SLCG_6254 [AXG57409.1]; SLCG_4300 [AXG55455.1]; SLCG_6244 [AXG57399.1]; SLCG_6251 [AXG57406.1]
PL1+CE8 (2): SLCG_6248 [AXG57403.1]; SLCG_3909 [AXG55064.1]
PL3 (3): SLCG_0617 [AXG51772.1]; SLCG_1178 [AXG52333.1]; SLCG_6260 [AXG57415.1]
PL4 (1): SLCG_1773 [AXG52928.1]
PL7 (1): SLCG_5594 [AXG56749.1]
PL8 (1): SLCG_2439 [AXG53594.1]
PL9 (5): SLCG_7388 [AXG58543.1]; SLCG_6256 [AXG57411.1]; SLCG_6259 [AXG57414.1]; SLCG_4379 [AXG55534.1]; SLCG_0650 [AXG51805.1]
PL11 (1): SLCG_6952 [AXG58107.1]
PL26 (1): SLCG_6688 [AXG57843.1]
PL42 (1): SLCG_7636 [AXG58791.1]
CE1+CBM2 (1): SLCG_1177 [AXG52332.1]
CE4 (3): SLCG_7486 [AXG58641.1]; SLCG_7368 [AXG58523.1]; SLCG_4426 [AXG55581.1]
CE4+GT2 (1): SLCG_3491 [AXG54646.1]
CE7 (2): SLCG_2034 [AXG53189.1]; SLCG_0783 [AXG51938.1]
CE8 (2): SLCG_6252 [AXG57407.1]; SLCG_6253 [AXG57408.1]
CE9 (1): SLCG_2989 [AXG54144.1]
CE12 (4): SLCG_0652 [AXG51807.1]; SLCG_1772 [AXG52927.1]; SLCG_0651 [AXG51806.1]; SLCG_6250 [AXG57405.1]
CE14 (3): SLCG_3892 [AXG55047.1]; SLCG_0232 [AXG51387.1]; SLCG_3732 [AXG54887.1]
CEnc+CEnc (1): SLCG_0999 [AXG52154.1]
AA10 (4): SLCG_5160 [AXG56315.1]; SLCG_6429 [AXG57584.1]; SLCG_0127 [AXG51282.1]; SLCG_1879 [AXG53034.1]
AA10+CBM2 (2): SLCG_2035 [AXG53190.1]; SLCG_6724 [AXG57879.1]
CBM2 (2): SLCG_1750 [AXG52905.1]; SLCG_0126 [AXG51281.1]
CBM2+GH18 (1): SLCG_2648 [AXG53803.1]
CBM2+GH48 (1): SLCG_6954 [AXG58109.1]
CBM2+GH6 (1): SLCG_6955 [AXG58110.1]
CBM3+GHnc (1): SLCG_2010 [AXG53165.1]
CBM4+GH9 (1): SLCG_7707 [AXG58862.1]
CBM6 (1): SLCG_6987 [AXG58142.1]
CBM11+GH3 (1): SLCG_2447 [AXG53602.1]
CBM13 (1): SLCG_0647 [AXG51802.1]
CBM13+CEnc (1): SLCG_1309 [AXG52464.1]
CBM13+GH43 (1): SLCG_0853 [AXG52008.1]
CBM13+GH62 (1): SLCG_1311 [AXG52466.1]
CBM13+GH74 (1): SLCG_4464 [AXG55619.1]
CBM16+GH18 (1): SLCG_3778 [AXG54933.1]
CBM32+GH29+CBM13 (1): SLCG_0201 [AXG51356.1]
CBM32+GH53 (1): SLCG_0648 [AXG51803.1]
CBM35 (1): SLCG_2987 [AXG54142.1]
CBM42 (2): SLCG_4466 [AXG55621.1]; SLCG_6199 [AXG57354.1]
CBM48+GH13 (6): SLCG_2556 [AXG53711.1]; SLCG_2538 [AXG53693.1]; SLCG_0419 [AXG51574.1]; SLCG_0413 [AXG51568.1]; SLCG_1861 [AXG53016.1]; SLCG_1855 [AXG53010.1]
CBM50 (2): SLCG_7199 [AXG58354.1]; SLCG_3339 [AXG54494.1]
CBM50+GHnc (1): SLCG_4904 [AXG56059.1]
CBM63 (2): SLCG_5595 [AXG56750.1]; SLCG_0646 [AXG51801.1]
CBM108+CBM108 (1): SLCG_1785 [AXG52940.1]
CBMnc (3): SLCG_7702 [AXG58857.1]; SLCG_3376 [AXG54531.1]; SLCG_1495 [AXG52650.1]
CBMnc+GH92 (1): SLCG_2026 [AXG53181.1]